Isopentenyl diphosphate biosynthesis via DXP pathway in Nocardia nova SH22a

Class: Isoprenoid biosynthesis. Proteins placed by automatic annotation (unreviewed entries).

Sub-pathway: isopentenyl diphosphate from 1-deoxy-D-xylulose 5-phosphate
Step 1 of 6: 1-deoxy-D-xylulose-5-phosphate reductoisomerase (EC 1.1.1.267). Genes: dxr (NONO_c55470, W5TM46)
  2-C-methyl-D-erythritol 4-phosphate + NADP(+) = 1-deoxy-D-xylulose 5-phosphate + NADPH + H(+) [RHEA:13717]
Step 2 of 6: 2-C-methyl-D-erythritol 4-phosphate cytidylyltransferase (EC 2.7.7.60). Genes: ispD (NONO_c04630, W5TDF8)
  2-C-methyl-D-erythritol 4-phosphate + CTP + H(+) = 4-CDP-2-C-methyl-D-erythritol + diphosphate [RHEA:13429]
Step 3 of 6: 4-(cytidine 5'-diphospho)-2-C-methyl-D-erythritol kinase (EC 2.7.1.148). Genes: ispE (NONO_c66510, W5TQM8)
  4-CDP-2-C-methyl-D-erythritol + ATP = 4-CDP-2-C-methyl-D-erythritol 2-phosphate + ADP + H(+) [RHEA:18437]
Step 4 of 6: 2-C-methyl-D-erythritol 2,4-cyclodiphosphate synthase (EC 4.6.1.12). Genes: ispF (NONO_c04620, W5T7G4)
  4-CDP-2-C-methyl-D-erythritol 2-phosphate = 2-C-methyl-D-erythritol 2,4-cyclic diphosphate + CMP [RHEA:23864]
Step 5 of 6: (E)-4-hydroxy-3-methylbut-2-enyl-diphosphate synthase (flavodoxin) (EC 1.17.7.3). Genes: ispG2 (NONO_c55650, W5TLX7), ispG1 (NONO_c55410, W5TSV8)
  (2E)-4-hydroxy-3-methylbut-2-enyl diphosphate + oxidized [flavodoxin] + H2O + 2 H(+) = 2-C-methyl-D-erythritol 2,4-cyclic diphosphate + reduced [flavodoxin] [RHEA:43604]
Step 6 of 6: 4-hydroxy-3-methylbut-2-enyl diphosphate reductase (EC 1.17.7.4). Genes: ispH1 (NONO_c55620, W5TM66), ispH2 (NONO_c65310, W5TVT8)
  dimethylallyl diphosphate + 2 oxidized [2Fe-2S]-[ferredoxin] + H2O = (2E)-4-hydroxy-3-methylbut-2-enyl diphosphate + 2 reduced [2Fe-2S]-[ferredoxin] + 2 H(+) [RHEA:24825]
  isopentenyl diphosphate + 2 oxidized [2Fe-2S]-[ferredoxin] + H2O = (2E)-4-hydroxy-3-methylbut-2-enyl diphosphate + 2 reduced [2Fe-2S]-[ferredoxin] + 2 H(+) [RHEA:24488]
